Organism: Rehaibacterium terrae. Proteins placed by automatic annotation (unreviewed entries).

Sub-pathway: AMP from ADP
Step 1 of 1: adenylate kinase (EC 2.7.4.3). Genes: adk (HNQ58_002563, A0A7W7Y1Y9)
  AMP + ATP = 2 ADP [RHEA:12973]

Sub-pathway: AMP from adenine
Step 1 of 1: adenine phosphoribosyltransferase (EC 2.4.2.7). Genes: apt (HNQ58_002435, A0A7W7Y1U2)
  AMP + diphosphate = 5-phospho-alpha-D-ribose 1-diphosphate + adenine [RHEA:16609]

Pathway: AMP biosynthesis via salvage pathway (purine metabolism) in Rehaibacterium terrae.
